Lysine biosynthesis - Bacteroides caccae
KEGG pathway bcac00300
Organism: Bacteroides caccae (Prokaryotes > Bacteria > Bacteroidota > Bacteroides)
Projected from a reference pathway through KEGG orthologs, so not all of it need apply to this organism.
Class: Metabolism > Amino acid metabolism

Lysine biosynthesis, DAP aminotransferase pathway, aspartate => lysine (module M00527, complete in this genome):
1. L-Aspartate => 4-Phospho-L-aspartate. ATP + L-Aspartate <=> ADP + 4-Phospho-L-aspartate (R00480, EC 2.7.2.4). Catalysed by aspartate kinase: CGC64_17580, CGC64_15120; bifunctional aspartokinase / homoserine dehydrogenase 1: CGC64_06545.
2. 4-Phospho-L-aspartate => L-Aspartate 4-semialdehyde. L-Aspartate 4-semialdehyde + Orthophosphate + NADP+ <=> 4-Phospho-L-aspartate + NADPH + H+ (R02291, EC 1.2.1.11). Catalysed by aspartate-semialdehyde dehydrogenase: CGC64_05210.
3. L-Aspartate 4-semialdehyde => (2S,4S)-4-Hydroxy-2,3,4,5-tetrahydrodipicolinate. L-Aspartate 4-semialdehyde + Pyruvate <=> (2S,4S)-4-Hydroxy-2,3,4,5-tetrahydrodipicolinate + H2O (R10147, EC 4.3.3.7). Catalysed by 4-hydroxy-tetrahydrodipicolinate synthase: CGC64_13730.
4. (2S,4S)-4-Hydroxy-2,3,4,5-tetrahydrodipicolinate => 2,3,4,5-Tetrahydrodipicolinate. 2,3,4,5-Tetrahydrodipicolinate + NAD+ + H2O <=> (2S,4S)-4-Hydroxy-2,3,4,5-tetrahydrodipicolinate + NADH + H+ (R04198, EC 1.17.1.8). Catalysed by 4-hydroxy-tetrahydrodipicolinate reductase: dapB (CGC64_04130). Alternatively: 2,3,4,5-Tetrahydrodipicolinate + NADP+ + H2O <=> (2S,4S)-4-Hydroxy-2,3,4,5-tetrahydrodipicolinate + NADPH + H+ (R04199, EC 1.17.1.8). Catalysed by 4-hydroxy-tetrahydrodipicolinate reductase: dapB.
5. 2,3,4,5-Tetrahydrodipicolinate <=> LL-2,6-Diaminoheptanedioate. LL-2,6-Diaminoheptanedioate + 2-Oxoglutarate <=> 2,3,4,5-Tetrahydrodipicolinate + L-Glutamate + H2O (R07613, EC 2.6.1.83). Catalysed by LL-diaminopimelate aminotransferase: CGC64_14330, CGC64_06380.
6. LL-2,6-Diaminoheptanedioate <=> meso-2,6-Diaminoheptanedioate (R02735, EC 5.1.1.7). Catalysed by diaminopimelate epimerase: CGC64_14325.
7. meso-2,6-Diaminoheptanedioate => L-Lysine. meso-2,6-Diaminoheptanedioate <=> L-Lysine + CO2 (R00451, EC 4.1.1.20). Catalysed by diaminopimelate decarboxylase: lysA (CGC64_15115).

Further reactions:
* N-Succinyl-2-L-amino-6-oxoheptanedioate <=> N-Succinyl-LL-2,6-diaminoheptanedioate. N-Succinyl-LL-2,6-diaminoheptanedioate + 2-Oxoglutarate <=> N-Succinyl-2-L-amino-6-oxoheptanedioate + L-Glutamate (R04475, EC 2.6.1.17). Catalysed by acetylornithine/N-succinyldiaminopimelate aminotransferase: CGC64_05690.
* L-2-Amino-6-oxoheptanedioate <=> meso-2,6-Diaminoheptanedioate. meso-2,6-Diaminoheptanedioate + NADP+ + H2O <=> L-2-Amino-6-oxoheptanedioate + Ammonia + NADPH + H+ (R02755, EC 1.4.1.16). Catalysed by diaminopimelate dehydrogenase: CGC64_17795.
* meso-2,6-Diaminoheptanedioate => UDP-N-acetylmuramoyl-L-alanyl-gamma-D-glutamyl-meso-2,6-diaminopimelate. ATP + UDP-N-acetylmuramoyl-L-alanyl-D-glutamate + meso-2,6-Diaminoheptanedioate <=> ADP + Orthophosphate + UDP-N-acetylmuramoyl-L-alanyl-gamma-D-glutamyl-meso-2,6-diaminopimelate (R02788, EC 6.3.2.13). Catalysed by UDP-N-acetylmuramoyl-L-alanyl-D-glutamate--2,6-diaminopimelate ligase: CGC64_04870.
* UDP-N-acetylmuramoyl-L-alanyl-gamma-D-glutamyl-meso-2,6-diaminopimelate => UDP-N-acetylmuramoyl-L-alanyl-D-glutamyl-6-carboxy-L-lysyl-D-alanyl-D-alanine. ATP + UDP-N-acetylmuramoyl-L-alanyl-gamma-D-glutamyl-meso-2,6-diaminopimelate + D-Alanyl-D-alanine <=> ADP + Orthophosphate + UDP-N-acetylmuramoyl-L-alanyl-D-glutamyl-6-carboxy-L-lysyl-D-alanyl-D-alanine (R04617, EC 6.3.2.10). Catalysed by Alr-MurF fusion protein: CGC64_07020; UDP-N-acetylmuramoyl-tripeptide--D-alanyl-D-alanine ligase: CGC64_05245.
* L-Homoserine <=> L-Aspartate 4-semialdehyde. L-Homoserine + NAD+ <=> L-Aspartate 4-semialdehyde + NADH + H+ (R01773, EC 1.1.1.3). Catalysed by bifunctional aspartokinase / homoserine dehydrogenase 1: CGC64_06545.
* L-Homoserine <=> L-Aspartate 4-semialdehyde. L-Homoserine + NADP+ <=> L-Aspartate 4-semialdehyde + NADPH + H+ (R01775, EC 1.1.1.3). Catalysed by bifunctional aspartokinase / homoserine dehydrogenase 1: CGC64_06545.

Modules complete in this genome:
* Lysine biosynthesis, DAP dehydrogenase pathway, aspartate => lysine (M00526)
* Lysine biosynthesis, DAP aminotransferase pathway, aspartate => lysine (M00527)
